A KEGG organism pathway
Organism: Alloalcanivorax xenomutans (Prokaryotes > Bacteria > other Gammaproteobacteria > Alloalcanivorax)
Projected from a reference pathway through KEGG orthologs, so not all of it need apply to this organism.

## Reactions
2,3-Dihydroxybenzoate => Enterochelin. 6 ATP + 3 2,3-Dihydroxybenzoate + 3 L-Serine <=> Enterochelin + 6 AMP + 6 Diphosphate (R07644, EC 6.3.2.14). Catalysed by enterobactin synthetase component D / holo-[acyl-carrier protein] synthase: P40_04380.

This pathway is Biosynthesis of siderophore group nonribosomal peptides - Alloalcanivorax xenomutans.
KEGG pathway axe01053
Class: Metabolism > Metabolism of terpenoids and polyketides
